Viral myocarditis - Papio anubis (olive baboon)
KEGG pathway panu05416
Organism: Papio anubis (olive baboon) (Eukaryotes > Animals > Mammals > Primates)
Derived from the reference map by orthology, which does not show that the pathway is active here.
Class: Human Diseases > Cardiovascular disease

Myocarditis is a cardiac disease associated with inflammation and injury of the myocardium. It results from various etiologies, both noninfectious and infectious, but coxsackievirus B3 (CVB3) is still considered the dominant etiological agent. Myocarditis may be caused by direct cytopathic effects of virus, a pathologic immune response to persistent virus, or autoimmunity triggered by the viral infection. The virus enters the myocyte through internalization of the coxsackie-adenoviral receptor (CAR) and its coreceptor, decay-accelerating factor (DAF). Viral proteases cleave various proteins in the host cell. One example is viral protease 2A, which cleaves eukaryote initiation factor 4G (eIF4G) and the dystrophin protein, resulting in a complete shutdown of cap-dependent RNA translation and cytoskeletal destruction in infected cardiomyocytes, respectively. CVB3 also cleaves the member of the Bcl-2 family Bid, leading to apoptosis. CVB3 infection also induces the cleavage of cyclin D protein through a proteasome-dependent pathway, leading to the host cell-growth arrest. Viral infection and necrosis of myocytes may lead to the release of intracellular antigens, resulting in activation of self-reactive T cells. CVB infection is a significant cause of dilated cardiomyopathy (DCM) as well as myocarditis. Epidemiologically, myocarditis underlies a significant portion of patients with DCM.

Interactions and regulation (reference wiring, genes placed by orthology):
* LAMA1/LAMA2/116272742 [LAMA1_2] binds DAG1.
* DAG1 binds DAG1.
* DAG1 binds the complex of SGCD + SGCG/SGCZ + SGCB + SGCA/SGCE.
* 101000981 [MHC2] group (101000981 [MHC2], 101014430 [MHC2], 101016766 [MHC2], 101017941 [MHC2], 101018551 [MHC2], 101018895 [MHC2], 103883612 [MHC2], 110743061 [MHC2], 116268485 [MHC2]) activates 101006392 [TRBV]/101015440 [TRBV].
* CD55 indirectly activates FYN and ABL1/ABL2.
* FYN activates CAV1 by phosphorylation.
* ABL1/ABL2 activates RAC1/RAC2/RAC3.
* SSPN binds the complex of SGCD + SGCG/SGCZ + SGCB + SGCA/SGCE.
* CAV3 binds NOS1.
* NOS1 binds the complex of SNTA1/SNTB2/SNTB1 + DTNA.
* CD40LG activates CD40.
* PACA-F group (PACA-F, 100997583 [MHC1], 101002482 [MHC1], 101003522 [MHC1], 101006198 [MHC1], 101007932 [MHC1], 101009503 [MHC1], 101012738 [MHC1], 101015220 [MHC1], 101019755 [MHC1], 101020363 [MHC1], 101021052 [MHC1], 101021633 [MHC1], 101021987 [MHC1], 101022333 [MHC1], 101024059 [MHC1], 101025045 [MHC1], 101026217 [MHC1], 116268677 [MHC1], 116272574 [MHC1], 116272784 [MHC1], 116272937 [MHC1], 116273056 [MHC1], 116273133 [MHC1], 116273134 [MHC1]) activates 101006392 [TRBV]/101015440 [TRBV].
* CD80/CD86 activates CD28.
* ICAM1 activates ITGAL/ITGB2.
* CASP8 activates BID.
* BID indirectly activates 100997503 [CYC] group (100997503 [CYC], 100997529 [CYC], 101008579 [CYC], 101014039 [CYC], 101014473 [CYC], 101019410 [CYC], 101020480 [CYC], 101021327 [CYC], 101021349 [CYC], 101025906 [CYC], 103878393 [CYC], 108582823 [CYC]).
* 100997503 [CYC] group activates CASP9.
* CASP9 activates CASP3.

Genes:
* CASP3 (101023728): caspase-3 isoform X2 [K02187; EC 3.4.22.56]
* CD40 (101002143): tumor necrosis factor receptor superfamily member 5 precursor [K03160]
* CD40LG (101011100): CD40 ligand [K03161]
* EIF4G3 (100998647): translation initiation factor 4G [K03260]
* EIF4G2 (101004974): translation initiation factor 4G [K03260]
* EIF4G1 (101009602): translation initiation factor 4G [K03260]
* CD55 (101015055): complement decay-accelerating factor isoform X4 [K04006]
* RAC1 (101003935): ras-related C3 botulinum toxin substrate 1 isoform X1 [K04392]
* CASP8 (101009470): caspase-8 isoform X1 [K04398; EC 3.4.22.61]
* CASP9 (101009907): caspase-9 isoform X1 [K04399; EC 3.4.22.62]
* CCND1 (101019923): G1/S-specific cyclin-D1 [K04503]
* BID (101008656): BH3-interacting domain death agonist isoform X1 [K04726]
* CD80 (101021193): T-lymphocyte activation antigen CD80 [K05412]
* CD86 (100126718): T-lymphocyte activation antigen CD86 precursor [K05413]
* LAMA1 (101005361): laminin subunit alpha-1 isoform X1 [K05637]
* LAMA2 (101009064): laminin subunit alpha-2 isoform X1 [K05637]
* 116272742: laminin, alpha 1/2 [K05637]
* ACTG1 (100997319): actin, cytoplasmic 2 [K05692]
* 101002597: actin, cytoskeletal 4-like [K05692]
* ACTB (101026869): actin, cytoplasmic 1 [K05692]
* 103877695: LOW QUALITY PROTEIN: actin, alpha skeletal muscle-like [K05692]
* 110741987: LOW QUALITY PROTEIN: actin-like [K05692]
* FYN (101003717): tyrosine-protein kinase Fyn isoform X1 [K05703; EC 2.7.10.2]
* ITGAL (101022225): integrin alpha-L isoform X1 [K05718]
* DAG1 (101020285): dystroglycan isoform X2 [K06265]
* CAV1 (100126666): caveolin-1 [K06278]
* ITGB2 (101014955): integrin beta-2 isoform X3 [K06464]
* CD28 (100126740): T-cell-specific surface glycoprotein CD28 precursor [K06470]
* ICAM1 (101021731): intercellular adhesion molecule 1 [K06490]
* ABL1 (101007628): tyrosine-protein kinase ABL1 isoform X1 [K06619; EC 2.7.10.2]
* PACA-F (100126713): major histocompatibility complex, class I, F precursor [K06751]
* 100997583: HLA class I histocompatibility antigen, alpha chain G-like isoform X1 [K06751]
* 101002482: class I histocompatibility antigen, Gogo-B*0101 alpha chain-like isoform X2 [K06751]
* 101003522: HLA class I histocompatibility antigen, B-27 alpha chain-like [K06751]
* 101006198: class I histocompatibility antigen, Gogo-B*0101 alpha chain [K06751]
* 101007932: patr class I histocompatibility antigen, A-126 alpha chain-like precursor [K06751]
* 101009503: popy class I histocompatibility antigen, alpha chain E isoform X1 [K06751]
* 101012738: LOW QUALITY PROTEIN: H-2 class I histocompatibility antigen, Q9 alpha chain [K06751]
* 101015220: LOW QUALITY PROTEIN: HLA class I histocompatibility antigen, A-11 alpha chain [K06751]
* 101019755: LOW QUALITY PROTEIN: HLA class I histocompatibility antigen, B-38 alpha chain [K06751]
* 101020363: HLA class I histocompatibility antigen, B-67 alpha chain [K06751]
* 101021052: HLA class I histocompatibility antigen, B-67 alpha chain [K06751]
* 101021633: HLA class I histocompatibility antigen, B-7 alpha chain-like [K06751]
* 101021987: HLA class I histocompatibility antigen, B-27 alpha chain isoform X1 [K06751]
* 101022333: class I histocompatibility antigen, Gogo-B*0101 alpha chain-like isoform X1 [K06751]
* 101024059: LOW QUALITY PROTEIN: patr class I histocompatibility antigen, alpha chain E [K06751]
* 101025045: patr class I histocompatibility antigen, A-126 alpha chain isoform X1 [K06751]
* 101026217: LOW QUALITY PROTEIN: HLA class I histocompatibility antigen, B-27 alpha chain-like [K06751]
* 116268677: class I histocompatibility antigen, Gogo-B*0103 alpha chain-like [K06751]
* 116272574: patr class I histocompatibility antigen, A-126 alpha chain isoform X1 [K06751]
* 116272784: class I histocompatibility antigen, Gogo-B*0101 alpha chain-like isoform X1 [K06751]
* 116272937: HLA class I histocompatibility antigen, Cw-6 alpha chain-like isoform X1 [K06751]
* 116273056: HLA class I histocompatibility antigen, Cw-8 alpha chain-like isoform X1 [K06751]
* 116273133: HLA class I histocompatibility antigen, B-67 alpha chain-like [K06751]
* 116273134: HLA class I histocompatibility antigen, B-7 alpha chain-like [K06751]
* 101000981: HLA class II histocompatibility antigen, DP beta 1 chain-like precursor [K06752]
* 101014430: HLA class II histocompatibility antigen, DRB1-15 beta chain isoform X1 [K06752]
* 101016766: HLA class II histocompatibility antigen, DM beta chain isoform X1 [K06752]
* 101017941: HLA class II histocompatibility antigen, DO alpha chain isoform X7 [K06752]
* 101018551: HLA class II histocompatibility antigen, DP beta 1 chain [K06752]
* 101018895: HLA class II histocompatibility antigen, DP alpha 1 chain precursor [K06752]
* 103883612: HLA class II histocompatibility antigen, DM alpha chain isoform X2 [K06752]
* 110743061: HLA class II histocompatibility antigen, DO beta chain [K06752]
* 116268485: HLA class II histocompatibility antigen, DP beta 1 chain-like [K06752]
* CXADR (101018531): coxsackievirus and adenovirus receptor [K06788]
* 101004461: immunoglobulin heavy chain [K06856]
* PRF1 (101015146): perforin-1 [K07818]
* RAC2 (101016465): ras-related C3 botulinum toxin substrate 2 isoform X1 [K07860]
* RAC3 (101011983): ras-related C3 botulinum toxin substrate 3 isoform X2 [K07861]
* 100997503: cytochrome c [K08738]
* 100997529: cytochrome c [K08738]
* 101008579: cytochrome c [K08738]
* 101014039: cytochrome c [K08738]
* 101014473: cytochrome c [K08738]
* 101019410: cytochrome c [K08738]
* 101020480: cytochrome c [K08738]
* 101021327: cytochrome c [K08738]
* 101021349: cytochrome c [K08738]
* 101025906: cytochrome c [K08738]
* 103878393: cytochrome c [K08738]
* 108582823: cytochrome c [K08738]
* ABL2 (101001946): tyrosine-protein kinase ABL2 isoform X10 [K08887; EC 2.7.10.2]
* 101006392: T-cell receptor beta chain V region [K10785]
* 101015440: T-cell receptor beta chain V region [K10785]
* SGCD (101010230): delta-sarcoglycan isoform X2 [K12563]
* SGCG (101014375): gamma-sarcoglycan isoform X1 [K12564]
* SGCA (101013557): alpha-sarcoglycan [K12565]
* SGCB (101001287): beta-sarcoglycan isoform X1 [K12566]
* CAV3 (101009939): caveolin-3 [K12959]
* NOS1 (101025542): nitric oxide synthase, brain isoform X1 [K13240; EC 1.14.13.39]
* 101005856: myosin-6 [K17751]
* 101010605: myosin-7 [K17751]
* SSPN (101021168): sarcospan isoform X1 [K22194]
* SNTA1 (101001215): alpha-1-syntrophin [K24063]
* SNTB2 (101008386): beta-2-syntrophin isoform X1 [K24064]
* SNTB1 (101008533): beta-1-syntrophin [K24064]
* DTNA (101005363): dystrobrevin alpha isoform X1 [K26998]
* SGCE (101005115): epsilon-sarcoglycan isoform X6 [K27061]
* SGCZ (100999831): zeta-sarcoglycan isoform X3 [K27062]
